Organism: Phascolarctos cinereus. Proteins placed by automatic annotation (unreviewed entries).

Sub-pathway: L-alanine and anthranilate from L-kynurenine
Step 1 of 1: kynureninase (EC 3.7.1.3). Genes: KYNU (A0A6P5K4W1)
  L-kynurenine + H2O = anthranilate + L-alanine + H(+) [RHEA:16813]
  3-hydroxy-L-kynurenine + H2O = 3-hydroxyanthranilate + L-alanine + H(+) [RHEA:25143]
Step 1 of 1: kynureninase (EC 3.7.1.3). Genes: KYNU (A0A6P5K613)
  3-hydroxy-L-kynurenine + H2O = 3-hydroxyanthranilate + L-alanine + H(+) [RHEA:25143]
  L-kynurenine + H2O = anthranilate + L-alanine + H(+) [RHEA:16813]

Sub-pathway: kynurenate from L-kynurenine
Step 1 of 2: kynurenine--oxoglutarate transaminase (EC 2.6.1.7); cysteine-S-conjugate beta-lyase (EC 4.4.1.13); kynurenine--glyoxylate transaminase (EC 2.6.1.63). Genes: KYAT3 (A0A6P5KHH8)
  L-kynurenine + 2-oxoglutarate = kynurenate + L-glutamate + H2O [RHEA:65560]
  an S-substituted L-cysteine + H2O = a thiol + pyruvate + NH4(+) [RHEA:18121]
  L-kynurenine + glyoxylate = kynurenate + glycine + H2O [RHEA:65896]
  3-hydroxy-L-kynurenine + glyoxylate = xanthurenate + glycine + H2O [RHEA:65900]

Pathway: L-kynurenine degradation (amino-acid degradation) in Phascolarctos cinereus.
